XMP biosynthesis via de novo pathway in Robiginitalea myxolifaciens

Class: Purine metabolism. Proteins placed by automatic annotation (unreviewed entries).

Sub-pathway: XMP from IMP
Step 1 of 1: IMP dehydrogenase (EC 1.1.1.205). Genes: guaB (SAMN04490243_2416, A0A1I6H8H9)
  IMP + NAD(+) + H2O = XMP + NADH + H(+) [RHEA:11708]
